Pathway: Vitamin B6 metabolism - Natrialba magadii
KEGG pathway nmg00750
Organism: Natrialba magadii (Prokaryotes > Archaea > Methanobacteriota > Natrialba)
Projected from a reference pathway through KEGG orthologs, so not all of it need apply to this organism.
Class: Metabolism > Metabolism of cofactors and vitamins

Reactions:
* D-Ribose 5-phosphate + D-Glyceraldehyde 3-phosphate + L-Glutamine => Pyridoxal phosphate. D-Ribose 5-phosphate + D-Glyceraldehyde 3-phosphate + L-Glutamine <=> Pyridoxal phosphate + L-Glutamate + 3 H2O + Orthophosphate (R10089, EC 4.3.3.6). Catalysed by pyridoxal 5'-phosphate synthase pdxS subunit: pdxS (Nmag_1248); pyridoxal 5'-phosphate synthase pdxT subunit: pdxT (Nmag_1565).
* O-Phospho-4-hydroxy-L-threonine => 4-Hydroxy-L-threonine. O-Phospho-4-hydroxy-L-threonine + H2O <=> 4-Hydroxy-L-threonine + Orthophosphate (R05086, EC 4.2.3.1). Catalysed by threonine synthase: thrC2 (Nmag_0830), thrC3 (Nmag_1068), thrC5 (Nmag_1424), thrC1 (Nmag_1755), Nmag_4007.

Modules complete in this genome:
* Pyridoxal phosphate biosynthesis, R5P + glyceraldehyde-3P + glutamine => pyridoxal-P (M00916)
